Biotin biosynthesis in Nonomuraea longispora

Class: Cofactor biosynthesis. Proteins placed by automatic annotation (unreviewed entries).

Sub-pathway: biotin from 7,8-diaminononanoate
Step 1 of 2: dethiobiotin synthase (EC 6.3.3.3). Genes: bioD (E1267_08110, A0A4R4NN60)
  (7R,8S)-7,8-diammoniononanoate + CO2 + ATP = (4R,5S)-dethiobiotin + ADP + phosphate + 3 H(+) [RHEA:15805]
